Cell wall organisation > hemicellulose > arabinogalactan
Brassica oleracea, MapMan bin assignment (PLAZA 5.0)

Identifier: 21.2.5
Parent bin: Cell wall organisation > hemicellulose
Child terms with annotated genes: Cell wall organisation > hemicellulose > arabinogalactan > biosynthesis (20); Cell wall organisation > hemicellulose > arabinogalactan > modification (3)

Cell wall organisation > hemicellulose > arabinogalactan > biosynthesis (20):
BolC5t32534H, BolC5t29119H, BolC6t39526H, BolC6t37090H, BolC5t31970H, BolC4t23273H, BolC5t33908H, BolC4t22636H, BolC8t48682H, BolC5t29724H, BolC5t30801H, BolC2t06678H, BolC6t36647H, BolC7t42710H, BolC4t26233H, BolC5t29393H, BolC6t40197H, BolC4t27124H, BolC8t49768H, BolC3t17005H

Cell wall organisation > hemicellulose > arabinogalactan > modification (3):
BolC8t50109H, BolC1t02985H, BolC3t18223H
